Pyrimidine catabolism in Bifidobacterium scardovii JCM 12489
Subsystem of AGORA2 Bifidobacterium scardovii JCM 12489, a genome-scale metabolic model of Bifidobacterium scardovii JCM 12489, version 2.01. It holds 5 reactions and 4 genes.

reaction | equation | compartment | EC | gene rule | PMID
Deoxycytidine Deaminase | Deoxycytidine + H2O + H+ → Deoxyuridine + Ammonium | cytosol | 3.5.4.5 | g.239975.CDS.350 | -
DUTP Diphosphatase | dUTP + H2O → dUMP + H+ + Diphosphate | cytosol | 3.6.1.-, 3.6.1.23, 3.6.1.9 | g.239975.CDS.832 or g.239975.CDS.947 | -
5-Nucleotidase (CMP) | CMP + H2O → Cytidine + phosphate | cytosol | 3.1.3.5, 3.1.3.91 | - | -
Cytidine Deaminase | Cytidine + H2O + H+ → Ammonium + Uridine | cytosol | 3.5.4.5 | g.239975.CDS.350 | -
P1,P4-Bis(5-nucleosyl)-tetraphosphate nucleotidohydrolase | H2O + P1,P4-Bis(5-uridyl) tetraphosphate; UppppU ⇌ 2 H+ + UMP + UTP | cytosol | 3.6.1.17 | g.239975.CDS.1696 | -

Genes: g.239975.CDS.350, g.239975.CDS.832, g.239975.CDS.947, g.239975.CDS.1696